Nucleotide metabolism > pyrimidines > de novo biosynthesis > UMP synthase
Chara braunii, MapMan bin assignment (PLAZA 5.0)

Identifier: 6.2.1.5
Parent bin: Nucleotide metabolism > pyrimidines > de novo biosynthesis

Genes assigned to this bin (1):
- CBR_g41363
